Viral life cycle - HIV-1 - Halothiobacillus diazotrophicus
KEGG pathway haz03250
Organism: Halothiobacillus diazotrophicus (Prokaryotes > Bacteria > other Gammaproteobacteria > Halothiobacillus)
The steps and any description are KEGG's general ones. This genome's genes are matched to them by orthology.
Class: Genetic Information Processing > Information processing in viruses

Genes:
  A9404_09680: cyclophilin [K03767; EC 5.2.1.8]
